Protein ubiquitination in Daphnia similis

Class: Protein modification. Proteins placed by automatic annotation (unreviewed entries).

Other members. Genes: EOG090X0489 (A0A4Y7LMU8), EOG090X06V5 (A0A4Y7LQ15), EOG090X04WU (A0A4Y7LRU3), EOG090X092A (A0A4Y7LSF3), EOG090X03TK (A0A4Y7LTN4), EOG090X07HG (A0A4Y7LWL0), EOG090X08BJ (A0A4Y7LXV1)
